Glycine biosynthesis in Belliella baltica DSM 15883

Class: Amino-acid biosynthesis. Proteins placed by automatic annotation (unreviewed entries).

Sub-pathway: glycine from L-serine
Step 1 of 1: glycine hydroxymethyltransferase (EC 2.1.2.1). Genes: glyA (Belba_1192, I3Z3K9)
  (6R)-5,10-methylene-5,6,7,8-tetrahydrofolate + glycine + H2O = (6S)-5,6,7,8-tetrahydrofolate + L-serine [RHEA:15481]
